Ribulose-phosphate 3-epimerase (Rpe, UniProt Q95RV5)

Organism: Drosophila melanogaster
EC: 5.1.3.1
Copies in the complex: 2

Reactions catalysed:
D-Ribulose 5-phosphate => Xylulose 5-phosphate
Xylulose 5-phosphate <=> D-Ribulose 5-phosphate